Glycine biosynthesis in Fermentimonas caenicola

Class: Amino-acid biosynthesis. Proteins placed by automatic annotation (unreviewed entries).

Sub-pathway: glycine from L-serine
Step 1 of 1: glycine hydroxymethyltransferase (EC 2.1.2.1). Genes: glyA (ING2E5B_0190, A0A098BWB8)
  (6R)-5,10-methylene-5,6,7,8-tetrahydrofolate + glycine + H2O = (6S)-5,6,7,8-tetrahydrofolate + L-serine [RHEA:15481]
